MapMan bin: Nutrient uptake > metal homeostasis > iron > regulation > bHLH-IVa-class iron homeostasis regulator
Species: Brassica rapa
Database: MapMan bin assignment (PLAZA 5.0)
Identifier: 25.4.2.1.7
Parent bin: Nutrient uptake > metal homeostasis > iron > regulation

Genes assigned to this bin (10):
BraA01t00117Z, BraA03t13651Z, BraA04t17352Z, BraA04t17353Z, BraA04t17356Z, BraA04t18901Z, BraA05t19127Z, BraA08t34252Z, BraA09t41122Z, BraA09t41124Z
